Organism: Panicum hallii var. hallii ("HAL2")

Inferred computationally, by protein orthology, from the curated rice pathway; names of forms and residue numbers follow that pathway's proteins.

Steps in order:

Step 1: Binding of RFC
Reaction: RNA primer:origin duplex:DNA primer + RFC heteropentamer -> RFC heteropentamer:RNA primer:DNA primer:origin duplex
Compartment: nucleoplasm
Where:
  RNA primer:origin duplex:DNA primer = complex of DNA primer, RNA primer:origin duplex:DNA polymerase alpha:primase complex
  RNA primer:origin duplex:DNA polymerase alpha:primase complex = complex of RNA primer, origin of replication, DNA polymerase alpha:primase
  DNA polymerase alpha:primase = complex of GQ55_5G077800, Homologues of POLA2, GQ55_7G114300, Ghost homologue of POLA4
  Homologues of POLA2 = any of GQ55_2G374400, GQ55_3G064700
  RFC heteropentamer = complex of GQ55_8G208700, GQ55_3G045200, GQ55_1G409100, GQ55_7G250200, GQ55_9G055300
  RFC heteropentamer:RNA primer:DNA primer:origin duplex = complex of RFC heteropentamer, RNA primer:origin duplex:DNA primer
Follows, from another pathway: Synthesis of 20 nucelotide primer at origin
Followed by: step 2

Step 2: Formation of sliding clamp
Reaction: RFC heteropentamer:RNA primer:DNA primer:origin duplex + PCNA homotrimer + ATP -> ADP + RFC heteropentamer:RNA primer:DNA primer:origin duplex:PCNA homotrimer
Compartment: nucleoplasm
Where:
  PCNA homotrimer = complex of 3 GQ55_1G427900
  RFC heteropentamer:RNA primer:DNA primer:origin duplex:PCNA homotrimer = complex of RFC heteropentamer, RNA primer:origin duplex:DNA primer, PCNA homotrimer
Followed by: step 3

Step 3: Dissociation of RFC after sliding clamp formation
Reaction: RFC heteropentamer:RNA primer:DNA primer:origin duplex:PCNA homotrimer -> RFC heteropentamer + RNA primer:DNA primer:origin duplex:PCNA homotrimer
Compartment: nucleoplasm
Where:
  RNA primer:DNA primer:origin duplex:PCNA homotrimer = complex of RNA primer:origin duplex:DNA primer, PCNA homotrimer
Followed by: step 4

Step 4: Formation of Processive complex
Reaction: RNA primer:DNA primer:origin duplex:PCNA homotrimer + DNA polymerase delta tetramer -> Processive complex
Compartment: nucleoplasm
Where:
  DNA polymerase delta tetramer = complex of GQ55_8G053400, GQ55_9G630300, GQ55_5G520000, Ghost homologue of POLD4
  Processive complex = complex of DNA polymerase delta tetramer, RNA primer:DNA primer:origin duplex:PCNA homotrimer
Leads on, in another pathway, to: Formation of Okazaki fragments

Participating genes (13): GQ55_1G409100, GQ55_1G427900, GQ55_2G374400, GQ55_3G045200, GQ55_3G064700, GQ55_5G077800, GQ55_5G520000, GQ55_7G114300, GQ55_7G250200, GQ55_8G053400, GQ55_8G208700, GQ55_9G055300, GQ55_9G630300

These steps make up the pathway: Leading strand synthesis
Plant Reactome R-PHH-9675815

Part of: DNA strand Elongation